Fatty acid beta-oxidation in Fusarium anthophilum

Class: Lipid metabolism. Proteins placed by automatic annotation (unreviewed entries).

Member: enoyl-CoA hydratase 2 (EC 4.2.1.119); (3R)-hydroxyacyl-CoA dehydrogenase (EC 1.1.1.n12). Genes: FANTH_7369 (A0A8H4ZEH1)
  a (3R)-3-hydroxyacyl-CoA = a (2E)-enoyl-CoA + H2O [RHEA:26526]
  a (3R)-3-hydroxyacyl-CoA + NAD(+) = a 3-oxoacyl-CoA + NADH + H(+) [RHEA:32711]
Other members. Genes: FANTH_13603 (A0A8H4YMK5), FANTH_14240 (A0A8H5DMU4)
